EMBL GEMs Pseudoxanthomonas suwonensis J1: Vitamins and Cofactor Biosynthesis
Organism: Pseudoxanthomonas suwonensis J1
6 reactions and 4 genes.
The model file names no subsystems; reactions are grouped by the subsystem or pathway that their identifiers have in BiGG, VMH, KEGG or MetaCyc, so a group may be only a fragment of its pathway.

- CoA + H2O => 2 H+ + Pantetheine 4'-phosphate + Adenosine 3',5'-bisphosphate in the cytosol. Acyl Carrier Protein Synthase (EC 3.6.1.-), encoded by WP_082113029.1.
- 4-Amino-5-hydroxymethyl-2-methylpyrimidine + CTP => 4-Amino-2-methyl-5-phosphomethylpyrimidine + CDP + H+ in the cytosol. Hydroxymethylpyrimidine kinase (CTP), encoded by WP_052633115.1.
- 4-Amino-5-hydroxymethyl-2-methylpyrimidine + UTP => 4-Amino-2-methyl-5-phosphomethylpyrimidine + H+ + UDP in the cytosol. Hydroxymethylpyrimidine kinase (UTP), encoded by WP_052633115.1.
- 4-Amino-5-hydroxymethyl-2-methylpyrimidine + GTP => 4-Amino-2-methyl-5-phosphomethylpyrimidine + GDP + H+ in the cytosol. Hydroxymethylpyrimidine kinase (GTP), encoded by WP_052633115.1.
- 2-C-methyl-D-erythritol 2,4-cyclodiphosphate + H+ + Ferredoxin (reduced form 4:2) => 1-hydroxy-2-methyl-2-(E)-butenyl 4-diphosphate + H2O + Ferredoxin (oxidized form 4:2) in the cytosol. 2C-methyl-D-erythritol 2,4 cyclodiphosphate dehydratase, encoded by WP_052629518.1.
- D-4'-Phosphopantothenate + CTP + L-Cysteine => N-((R)-4-Phosphopantothenoyl)-L-cysteine + CDP + H+ + Phosphate in the cytosol. Phosphopantothenate-cysteine ligase (EC 6.3.2.5), encoded by WP_052631473.1.